Galactose metabolism in Limnohabitans curvus

Class: Carbohydrate metabolism. Proteins placed by automatic annotation (unreviewed entries).

Member: UDP-glucose 4-epimerase (EC 5.1.3.2). Genes: B9Z44_08715 (A0A315G1Q2)
  UDP-alpha-D-glucose = UDP-alpha-D-galactose [RHEA:22168]
